# Nucleotide excision repair - Pseudothermotoga hypogea
KEGG pathway phy03420
Organism: Pseudothermotoga hypogea (Prokaryotes > Bacteria > Thermotogota > Pseudothermotoga)
Genes are placed on KEGG's reference pathway by orthology. The organism may not use every step.
Only part of this genome's gene assignments is listed here.
Class: Genetic Information Processing > Replication and repair

[Genes]
AJ81_10285: NAD-dependent DNA ligase LigA [K01972; EC 6.5.1.2]
AJ81_05660: DNA-directed DNA polymerase I [K02335; EC 2.7.7.7]
AJ81_02150: ATPase AAA [K03657; EC 5.6.2.4]
uvrA (AJ81_02360): excinuclease ABC subunit A [K03701]
AJ81_00840: transcription-repair coupling factor [K03723; EC 5.6.2.4]
